EMBL GEMs Aureimonas ureilytica NS365: Arginine and proline metabolism
Organism: Aureimonas ureilytica NS365
30 reactions and 34 genes.
The model file names no subsystems; reactions are grouped by the subsystem or pathway that their identifiers have in BiGG, VMH, KEGG or MetaCyc, so a group may be only a fragment of its pathway.

1. Acetylornithine deacetylase (ACODA), EC 3.5.1.16
   N2-Acetyl-L-ornithine + H2O => Acetate + Ornithine  (cytosol)
   Genes: WP_058598736.1

2. Ornithine carbamoyltransferase (OCBT), EC 2.1.3.3
   Carbamoyl phosphate + Ornithine <=> L-Citrulline + H+ + Phosphate  (cytosol)
   Genes: WP_058601887.1

3. Argininosuccinate synthase (ARGSS), EC 6.3.4.5
   L-Aspartate + ATP + L-Citrulline => AMP + N(omega)-(L-Arginino)succinate + H+ + Diphosphate  (cytosol)
   Genes: WP_058599427.1

4. Argininosuccinate lyase (ARGSL), EC 4.3.2.1
   N(omega)-(L-Arginino)succinate <=> L-Arginine + Fumarate  (cytosol)
   Genes: WP_058598604.1

5. L Arginine pyruvate transaminase (ARUH), EC 2.6.1.84
   L-Arginine + Pyruvate <=> L-Alanine + 2-Oxoarginine  (cytosol)
   Genes: WP_058601670.1

6. Oxoarginine decarboxylase (OARGDC), EC 4.1.1.75
   H+ + 2-Oxoarginine => CO2 + 4-Guanidinobutanal  (cytosol)

7. 4 Guanidinobutanoate (GDBTALDH), EC 1.2.1.54
   H2O + Nicotinamide adenine dinucleotide + 4-Guanidinobutanal => 2 H+ + Nicotinamide adenine dinucleotide - reduced + 4 Guanidinobutanoate  (cytosol)
   Genes: WP_058599208.1

8. 4-Guanidinobutanoate amidinohydrolase (GUDBUTNAH), EC 3.5.3.7
   H2O + 4 Guanidinobutanoate => 4-Aminobutanoate + Urea  (cytosol)
   Genes: WP_058601321.1

9. 4-aminobutyrate transaminase (ABTA), EC 2.6.1.19
   4-Aminobutanoate + 2-Oxoglutarate => L-Glutamate + Succinic semialdehyde  (cytosol)
   Genes: WP_058599264.1 or WP_058601214.1 or WP_058601886.1

10. N-acetylglutamate synthase (ACGS), EC 2.3.1.1
   Acetyl-CoA + L-Glutamate => N-Acetyl-L-glutamate + Coenzyme A + H+  (cytosol)
   Genes: WP_058598648.1

11. Acetylglutamate kinase (ACGK), EC 2.7.2.8
   N-Acetyl-L-glutamate + ATP => N-Acetyl-L-glutamyl 5-phosphate + ADP  (cytosol)
   Genes: WP_058601021.1

12. N-acetyl-g-glutamyl-phosphate reductase (AGPR), EC 1.2.1.38
   N-Acetyl-L-glutamate 5-semialdehyde + Nicotinamide adenine dinucleotide phosphate + Phosphate <=> N-Acetyl-L-glutamyl 5-phosphate + H+ + Nicotinamide adenine dinucleotide phosphate - reduced  (cytosol)
   Genes: WP_058598959.1

13. Acetylornithine transaminase (ACOTA), EC 2.6.1.11
   N2-Acetyl-L-ornithine + 2-Oxoglutarate <=> N-Acetyl-L-glutamate 5-semialdehyde + L-Glutamate  (cytosol)
   Genes: WP_058600642.1 or WP_058601886.1

14. N-acetylornithine deacetylase (NACODA)
   N-Acetyl-L-glutamate 5-semialdehyde + H2O => Acetate + L-Glutamate 5-semialdehyde  (cytosol)
   Genes: WP_058598736.1

15. L-glutamate 5-semialdehyde dehydratase (spontaneous) (G5SADs)
   L-Glutamate 5-semialdehyde => 1-Pyrroline-5-carboxylate + H+ + H2O  (cytosol)
   Genes: none (spontaneous)

16. 1-pyrroline-5-carboxylate dehydrogenase (P5CD), EC 1.5.1.12
   1-Pyrroline-5-carboxylate + 2 H2O + Nicotinamide adenine dinucleotide => L-Glutamate + H+ + Nicotinamide adenine dinucleotide - reduced  (cytosol)
   Genes: WP_058601812.1

17. Glutamate 5-kinase (GLU5K), EC 2.7.2.11
   ATP + L-Glutamate => ADP + L-Glutamate 5-phosphate  (cytosol)
   Genes: WP_058599485.1

18. Glutamate-5-semialdehyde dehydrogenase (G5SD), EC 1.2.1.41
   L-Glutamate 5-phosphate + H+ + Nicotinamide adenine dinucleotide phosphate - reduced => L-Glutamate 5-semialdehyde + Nicotinamide adenine dinucleotide phosphate + Phosphate  (cytosol)
   Genes: WP_058599538.1

19. Pyrroline-5-carboxylate reductase (P5CR), EC 1.5.1.2
   1-Pyrroline-5-carboxylate + 2 H+ + Nicotinamide adenine dinucleotide phosphate - reduced => Nicotinamide adenine dinucleotide phosphate + L-Proline  (cytosol)
   Genes: WP_058602266.1

20. Proline dehydrogenase (PROD2), EC 1.5.99.8
   Flavin adenine dinucleotide oxidized + L-Proline => 1-Pyrroline-5-carboxylate + Flavin adenine dinucleotide reduced + H+  (cytosol)
   Genes: WP_058601812.1

21. Succinate-semialdehyde dehydrogenase (NAD) (SSALx), EC 1.2.1.24
   H2O + Nicotinamide adenine dinucleotide + Succinic semialdehyde => 2 H+ + Nicotinamide adenine dinucleotide - reduced + Succinate  (cytosol)
   Genes: WP_058598682.1 or WP_058601319.1

22. Succinate-semialdehyde dehydrogenase (NADP) (SSALy), EC 1.2.1.79
   H2O + Nicotinamide adenine dinucleotide phosphate + Succinic semialdehyde => 2 H+ + Nicotinamide adenine dinucleotide phosphate - reduced + Succinate  (cytosol)
   Genes: WP_058598682.1 or WP_058600103.1

23. Ornithine cyclodeaminase (ORNCD), EC 4.3.1.12
   Ornithine => Ammonium + L-Proline  (cytosol)
   Genes: WP_058600352.1

24. Ornithine Decarboxylase (ORNDC), EC 4.1.1.17
   H+ + Ornithine => CO2 + Putrescine  (cytosol)
   Genes: WP_058599078.1 or WP_058600184.1 or WP_058600546.1

25. Putrescine Transaminase (PTRCTA), EC 2.6.1.82
   2-Oxoglutarate + Putrescine => 4-Aminobutanal + L-Glutamate  (cytosol)
   Genes: WP_058600642.1

26. Aminobutyraldehyde dehydrogenase (ABUTD), EC 1.2.1.3
   4-Aminobutanal + H2O + Nicotinamide adenine dinucleotide => 4-Aminobutanoate + 2 H+ + Nicotinamide adenine dinucleotide - reduced  (cytosol)
   Genes: WP_058600013.1 or WP_082684710.1

27. Ornithine transaminase (ORNTA), EC 2.6.1.13
   2-Oxoglutarate + Ornithine => L-Glutamate + L-Glutamate 5-semialdehyde  (cytosol)
   Genes: WP_058600642.1

28. Agmatinase (AGMT), EC 3.5.3.11
   Agmatine + H2O => Putrescine + Urea  (cytosol)
   Genes: WP_058598958.1 or WP_058600617.1

29. Aminopeptidase (pro-gly) (AMPTASEPG)
   H2O + L-Prolinylglycine => Glycine + L-Proline  (cytosol)
   Genes: WP_058599905.1 or WP_058600698.1 or WP_058600991.1

30. Carbamoyl-phosphate synthase (glutamine-hydrolysing) (CBPS), EC 6.3.5.5
   2 ATP + L-Glutamine + H2O + Bicarbonate => 2 ADP + Carbamoyl phosphate + L-Glutamate + 2 H+ + Phosphate  (cytosol)
   Genes: WP_058602299.1 or WP_058602300.1 or (WP_058602299.1 and WP_058602300.1)

Genes: WP_058599264.1, WP_058601214.1, WP_058601886.1, WP_058600013.1, WP_082684710.1, WP_058601021.1, WP_058598648.1, WP_058598736.1, WP_058600642.1, WP_058598958.1, WP_058600617.1, WP_058598959.1, WP_058599905.1, WP_058600698.1, WP_058600991.1, WP_058598604.1, WP_058599427.1, WP_058601670.1, WP_058602299.1, WP_058602300.1, WP_058599538.1, WP_058599208.1, WP_058599485.1, WP_058601321.1, WP_058601887.1, WP_058600352.1, WP_058599078.1, WP_058600184.1, WP_058600546.1, WP_058601812.1, WP_058602266.1, WP_058598682.1, WP_058601319.1, WP_058600103.1